L-proline degradation into L-glutamate in Terriglobus roseus DSM 18391

Class: Amino-acid degradation. Proteins placed by automatic annotation (unreviewed entries).

Sub-pathway: L-glutamate from L-proline
Step 1 of 2: proline dehydrogenase (EC 1.5.5.2). Genes: Terro_0937 (I3ZDE1)
  L-proline + a quinone = (S)-1-pyrroline-5-carboxylate + a quinol + H(+) [RHEA:23784]
